Organism: Micromonas commoda
Source: MapMan bin assignment (PLAZA 5.0)

Component NDUFB1 (1):
MCO11G626

Component NDUFB2 (1):
MCO07G568

Component NDUFB3 (1):
MCO16G449

Component NDUFB4 (1):
MCO07G159

Component NDUFB7 (1):
MCO06G054

Component NDUFB8 (1):
MCO13G524

Component NDUFB9 (1):
MCO15G169

Component NDUFB10 (1):
MCO12G018

Component NDUFB11 (1):
MCO03G385

MapMan bin: Cellular respiration > oxidative phosphorylation > NADH dehydrogenase complex > non-core modules > beta subcomplex
Identifier: 2.4.1.4.2
Parent bin: Cellular respiration > oxidative phosphorylation > NADH dehydrogenase complex > non-core modules
Child terms with annotated genes: Cellular respiration > oxidative phosphorylation > NADH dehydrogenase complex > non-core modules > beta subcomplex > component NDUFB1 (1); Cellular respiration > oxidative phosphorylation > NADH dehydrogenase complex > non-core modules > beta subcomplex > component NDUFB2 (1); Cellular respiration > oxidative phosphorylation > NADH dehydrogenase complex > non-core modules > beta subcomplex > component NDUFB3 (1); Cellular respiration > oxidative phosphorylation > NADH dehydrogenase complex > non-core modules > beta subcomplex > component NDUFB4 (1); Cellular respiration > oxidative phosphorylation > NADH dehydrogenase complex > non-core modules > beta subcomplex > component NDUFB7 (1); Cellular respiration > oxidative phosphorylation > NADH dehydrogenase complex > non-core modules > beta subcomplex > component NDUFB8 (1); Cellular respiration > oxidative phosphorylation > NADH dehydrogenase complex > non-core modules > beta subcomplex > component NDUFB9 (1); Cellular respiration > oxidative phosphorylation > NADH dehydrogenase complex > non-core modules > beta subcomplex > component NDUFB10 (1); Cellular respiration > oxidative phosphorylation > NADH dehydrogenase complex > non-core modules > beta subcomplex > component NDUFB11 (1)
